Pyridoxine 5'-phosphate biosynthesis in Xanthomonas hortorum pv. vitians

Class: Cofactor biosynthesis. Proteins placed by automatic annotation (unreviewed entries).

Sub-pathway: pyridoxine 5'-phosphate from D-erythrose 4-phosphate
Step 3 of 5: phosphoserine transaminase (EC 2.6.1.52). Genes: serC (CFBP498_40290, A0A6V7EWX4)
  O-phospho-L-serine + 2-oxoglutarate = 3-phosphooxypyruvate + L-glutamate [RHEA:14329]
  4-(phosphooxy)-L-threonine + 2-oxoglutarate = (R)-3-hydroxy-2-oxo-4-phosphooxybutanoate + L-glutamate [RHEA:16573]
Step 4 of 5: 4-hydroxythreonine-4-phosphate dehydrogenase (EC 1.1.1.262). Genes: pdxA (CFBP498_16720, A0A6V7CT39)
  4-(phosphooxy)-L-threonine + NAD(+) = 3-amino-2-oxopropyl phosphate + CO2 + NADH [RHEA:32275]
Step 5 of 5: pyridoxine 5'-phosphate synthase (EC 2.6.99.2). Genes: pdxJ (CFBP498_07240, A0A6V7BXD4)
  3-amino-2-oxopropyl phosphate + 1-deoxy-D-xylulose 5-phosphate = pyridoxine 5'-phosphate + phosphate + 2 H2O + H(+) [RHEA:15265]
